O-Antigen nucleotide sugar biosynthesis - Macaca mulatta (rhesus monkey)
KEGG pathway mcc00541
Organism: Macaca mulatta (rhesus monkey) (Eukaryotes > Animals > Mammals > Primates)
Genes are placed on KEGG's reference pathway by orthology. The organism may not use every step.
Class: Metabolism > Glycan biosynthesis and metabolism

[CMP-Neu5Ac/Neu5Gc biosynthesis, animals, UDP-GlcNAc => CMP-Neu5Ac => CMP-Neu5Gc (module M00955, complete in this genome)]
Step 1: UDP-N-acetyl-alpha-D-glucosamine => N-Acetyl-D-mannosamine. UDP-N-acetyl-alpha-D-glucosamine + H2O <=> N-Acetyl-D-mannosamine + UDP (R00414, EC 3.2.1.183). Catalysed by bifunctional UDP-N-acetylglucosamine 2-epimerase / N-acetylmannosamine kinase: GNE (693525).
Step 2: N-Acetyl-D-mannosamine => N-Acetyl-D-mannosamine 6-phosphate. ATP + N-Acetyl-D-mannosamine <=> ADP + N-Acetyl-D-mannosamine 6-phosphate (R02705, EC 2.7.1.60). Catalysed by bifunctional UDP-N-acetylglucosamine 2-epimerase / N-acetylmannosamine kinase: GNE.
Step 3: N-Acetyl-D-mannosamine 6-phosphate <=> N-Acetylneuraminate 9-phosphate. N-Acetylneuraminate 9-phosphate + Orthophosphate <=> N-Acetyl-D-mannosamine 6-phosphate + Phosphoenolpyruvate + H2O (R04435, EC 2.5.1.56, 2.5.1.57). Catalysed by sialic acid synthase: NANS (715459).
Step 4: N-Acetylneuraminate 9-phosphate => N-Acetylneuraminate. N-Acetylneuraminate 9-phosphate + H2O <=> N-Acetylneuraminate + Orthophosphate (R01805, EC 3.1.3.29). Catalysed by N-acylneuraminate-9-phosphatase: NANP (706491).
Step 5: N-Acetylneuraminate <=> CMP-N-acetylneuraminate. CTP + N-Acetylneuraminate <=> Diphosphate + CMP-N-acetylneuraminate (R01117, EC 2.7.7.43). Catalysed by N-acylneuraminate/3-deoxy-D-glycero-D-galacto-nononate cytidylyltransferase: CMAS (706604).
Step 6: CMP-N-acetylneuraminate => CMP-N-glycoloylneuraminate. CMP-N-acetylneuraminate + 2 Ferrocytochrome b5 + Oxygen + 2 H+ <=> CMP-N-glycoloylneuraminate + 2 Ferricytochrome b5 + H2O (R01115, EC 1.14.18.2). Catalysed by CMP-N-acetylneuraminate monooxygenase: CMAH (574186).

[GDP-L-Fuc biosynthesis, GDP-Man => GDP-L-Fuc (module M01016, complete in this genome)]
Step 1: GDP-mannose => GDP-4-dehydro-6-deoxy-D-mannose. GDP-mannose <=> GDP-4-dehydro-6-deoxy-D-mannose + H2O (R00888, EC 4.2.1.47). Catalysed by GDPmannose 4,6-dehydratase: GMDS (707051).
Step 2: GDP-4-dehydro-6-deoxy-D-mannose => GDP-L-fucose. GDP-L-fucose + NADP+ <=> GDP-4-dehydro-6-deoxy-D-mannose + NADPH + H+ (R05692, EC 1.1.1.271). Catalysed by GDP-L-fucose synthase: GFUS (698005).

[Further reactions]
- UDP-glucose => UDP-glucuronate. UDP-glucose + H2O + 2 NAD+ <=> UDP-glucuronate + 2 NADH + 2 H+ (R00286, EC 1.1.1.22). Catalysed by UDPglucose 6-dehydrogenase: UGDH (699500).
- dTDP-glucose => dTDP-4-oxo-6-deoxy-D-glucose. dTDP-glucose <=> dTDP-4-oxo-6-deoxy-D-glucose + H2O (R06513, EC 4.2.1.46). Catalysed by dTDP-glucose 4,6-dehydratase: TGDS (694721).
- D-Mannose 6-phosphate => 3-Deoxy-D-glycero-D-galacto-non-2-ulopyranosonate 9-phosphate. Phosphoenolpyruvate + D-Mannose 6-phosphate + H2O <=> 3-Deoxy-D-glycero-D-galacto-non-2-ulopyranosonate 9-phosphate + Orthophosphate (R11439, EC 2.5.1.132). Catalysed by sialic acid synthase: NANS.
- 3-Deoxy-D-glycero-D-galacto-non-2-ulopyranosonate => CMP-3-deoxy-D-glycero-D-galacto-non-2-ulopyranosonate. CTP + 3-Deoxy-D-glycero-D-galacto-non-2-ulopyranosonate <=> Diphosphate + CMP-3-deoxy-D-glycero-D-galacto-non-2-ulopyranosonate (R11441, EC 2.7.7.92). Catalysed by N-acylneuraminate/3-deoxy-D-glycero-D-galacto-nononate cytidylyltransferase: CMAS.
- D-Mannose 1-phosphate <=> GDP-mannose. GTP + D-Mannose 1-phosphate <=> Diphosphate + GDP-mannose (R00885, EC 2.7.7.13). Catalysed by mannose-1-phosphate guanylyltransferase: GMPPA (703756), GMPPB (705454).
- Ferrocytochrome b5 + N-Acetylneuraminate => Ferricytochrome b5 + N-Glycoloyl-neuraminate. N-Acetylneuraminate + 2 Ferrocytochrome b5 + Oxygen + 2 H+ <=> N-Glycoloyl-neuraminate + 2 Ferricytochrome b5 + H2O (R01803, EC 1.14.18.2). Catalysed by CMP-N-acetylneuraminate monooxygenase: CMAH.
- N-Glycoloyl-neuraminate <=> CMP-N-glycoloylneuraminate. CTP + N-Glycoloyl-neuraminate <=> Diphosphate + CMP-N-glycoloylneuraminate (R04215, EC 2.7.7.43). Catalysed by N-acylneuraminate/3-deoxy-D-glycero-D-galacto-nononate cytidylyltransferase: CMAS.
- Ferricytochrome b5 => Ferrocytochrome b5. NADH + 2 Ferricytochrome b5 <=> NAD+ + 2 Ferrocytochrome b5 + H+ (R00100, EC 1.6.2.2). Catalysed by cytochrome-b5 reductase: CYB5R4 (695553), CYB5R1 (704519), CYB5R2 (710527), CYB5R3 (714058), CYB5R5 (715211).
- N-Acetylneuraminate => N-Acetyl-D-mannosamine. N-Acetylneuraminate <=> N-Acetyl-D-mannosamine + Pyruvate (R01811, EC 4.1.3.3). Catalysed by N-acetylneuraminate lyase: NPL (106994586).
- D-Glucose 1-phosphate <=> UDP-glucose. UTP + D-Glucose 1-phosphate <=> Diphosphate + UDP-glucose (R00289, EC 2.7.7.9). Catalysed by UTP--glucose-1-phosphate uridylyltransferase: UGP2 (695178).
- N-Acetyl-alpha-D-glucosamine 1-phosphate => UDP-N-acetyl-alpha-D-glucosamine. UTP + N-Acetyl-alpha-D-glucosamine 1-phosphate <=> Diphosphate + UDP-N-acetyl-alpha-D-glucosamine (R00416, EC 2.7.7.23). Catalysed by UDP-N-acetylglucosamine/UDP-N-acetylgalactosamine diphosphorylase: UAP1L1 (100427106), 114675318, UAP1 (720116).

[Modules complete in this genome]
- CMP-Neu5Ac/Neu5Gc biosynthesis, animals, UDP-GlcNAc => CMP-Neu5Ac => CMP-Neu5Gc (M00955)
- GDP-L-Fuc biosynthesis, GDP-Man => GDP-L-Fuc (M01016)
